Organism: Pannonibacter indicus. Proteins placed by automatic annotation (unreviewed entries).

Sub-pathway: L-seryl-tRNA(Sec) from L-serine and tRNA(Sec)
Step 1 of 1: serine--tRNA ligase (EC 6.1.1.11). Genes: serS (Ga0061067_104139, A0A0K6HXZ8)
  tRNA(Ser) + L-serine + ATP = L-seryl-tRNA(Ser) + AMP + diphosphate + H(+) [RHEA:12292]
  tRNA(Sec) + L-serine + ATP = L-seryl-tRNA(Sec) + AMP + diphosphate + H(+) [RHEA:42580]

Pathway: selenocysteinyl-tRNA(Sec) biosynthesis (aminoacyl-trna biosynthesis) in Pannonibacter indicus.
